XMP biosynthesis via de novo pathway in Bradyrhizobium amphicarpaeae

Class: Purine metabolism. Proteins placed by automatic annotation (unreviewed entries).

Sub-pathway: XMP from IMP
Step 1 of 1: IMP dehydrogenase (EC 1.1.1.205). Genes: guaB (CIT40_12535, A0A2U8PT14)
  IMP + NAD(+) + H2O = XMP + NADH + H(+) [RHEA:11708]
